Type III secretion system in Leptospira interrogans serovar Lai 56601

Genome GCF_000092565.1 (Spirochaetota); 6 of 37 orthologous groups present.

- MltE, Lytic murein transglycosylase or regulatory protein (may contain LysM/invasin domain), includes type III secretion system proteins IagB/IpgF/YsaH (COG0741): LA_RS03330 (WP_000712697.1, 749 aa), LA_RS19055 (WP_000603280.1, 205 aa)
- SctL, Flagellar biosynthesis/Type III secretion system stator protein FliH/YscL/OrgB/HrpE, SctL family (COG1317): LA_RS10770 (WP_001096786.1, 307 aa)
- SctN, Flagellar biosynthesis/Type III secretion system ATPase FliI/YscN/InvC/EscN, SctN family (COG1157): LA_RS10785 (WP_000570583.1, 454 aa)
- SctQ, Flagellar biosynthesis/Type III secretion system protein FliN/YscQ/SpaO/HrcQ, SctQ family (COG1886): LA_RS08570 (WP_000503771.1, 178 aa), LA_RS10885 (WP_000503780.1, 354 aa)
- YlqH, Type III secretion system substrate exporter, FlhB-like (COG2257): LA_RS09930 (WP_000626340.1, 87 aa)
- YopM, Type III secretion system effector YopM, contains leucine-rich repeats (COG4886): LA_RS02960 (WP_000169589.1, 136 aa), LA_RS03665 (WP_001109422.1, 423 aa), LA_RS04905 (WP_000700007.1, 122 aa), LA_RS05485 (WP_001010184.1, 217 aa), LA_RS06310 (WP_000089347.1, 167 aa), LA_RS10210 (WP_000464836.1, 500 aa), LA_RS10230 (WP_001976156.1, 428 aa), LA_RS10235 (WP_011069710.1, 633 aa), LA_RS10240 (WP_000348053.1, 281 aa), LA_RS11825 (WP_000576912.1, 288 aa), LA_RS12215 (WP_001011124.1, 426 aa), LA_RS12220 (WP_000804038.1, 408 aa), LA_RS12450 (WP_000683648.1, 685 aa), LA_RS13550 (WP_001011239.1, 377 aa), LA_RS13555 (WP_001011244.1, 452 aa), LA_RS13560 (WP_000672162.1, 284 aa), LA_RS13565 (WP_011069751.1, 311 aa), LA_RS13570 (WP_001011283.1, 329 aa), LA_RS18545 (WP_000614776.1, 241 aa)
Not found in this genome: FlgN (COG3418), LcrH (COG6021), LcrQ (COG6030), SctA (COG6009), SctB (COG6010), SctD (COG6011), SctE (COG5613), SctF (COG6012), SctG (COG3126), SctI (COG6013), SctJ (COG4669), SctK (COG6014), SctO (COG6015), SctP (COG6016), SctR (COG4790), SctS (COG4794), SctT (COG4791), SctU (COG4792), SctV (COG4789), SctW (COG6017), SycN (COG6023), TyeA (COG6024), YopE (COG6025), YopH (COG5599), YopP (COG6026), YopR (COG6028), YopT (COG6029), YscB (COG6020), YscE (COG6019), YscG (COG6018), YscX (COG6022)
